A KEGG organism pathway
Organism: Pongo abelii (Sumatran orangutan) (Eukaryotes > Animals > Mammals > Primates)
Projected from a reference pathway through KEGG orthologs, so not all of it need apply to this organism.

Reactions:
- Phosphatidylcholine => Linoleate. Phosphatidylcholine + H2O <=> 1-Acyl-sn-glycero-3-phosphocholine + Linoleate (R07064, EC 3.1.1.4). Catalysed by secretory phospholipase A2: PLA2G12B (100440854), PLA2G12A (100444815), PLA2G1B (100445241), PLA2G2F (100454621), PLA2G10 (100456441), PLA2G2D (100458003), PLA2G2C (100458359), PLA2G2E (100458726), PLA2G3 (100459011), PLA2G5 (100459828), PLA2G2A (100460828), PLA2G10 (129050692), 134759828; phospholipase B1, membrane-associated: PLB1 (100460209); cytosolic phospholipase A2: PLA2G4A (100173125), PLA2G4C (100434495), PLA2G4B (100447631), PLA2G4F (100448616), PLA2G4E (100454614), PLA2G4D (100454977); calcium-independent phospholipase A2: PLA2G6 (100445065); HRAS-like suppressor 3: PLAAT3 (100190820), PLAAT2 (100436443).
- Linoleate => (9Z,11E)-(13S)-13-Hydroperoxyoctadeca-9,11-dienoic acid. Linoleate + Oxygen <=> (9Z,11E)-(13S)-13-Hydroperoxyoctadeca-9,11-dienoic acid (R03626, EC 1.13.11.33). Catalysed by arachidonate 15-lipoxygenase: ALOX15 (100174413).
- Linoleate => 9(10)-EpOME. Linoleate + Oxygen + NADPH + H+ <=> 9(10)-EpOME + NADP+ + H2O (R07055, EC 1.14.14.1, 1.14.14.-). Catalysed by cytochrome P450 family 1 subfamily A2: CYP1A2 (100172368); cytochrome P450 family 2 subfamily C: 100449185; cytochrome P450 family 2 subfamily E1: CYP2E1 (100173813); cytochrome P450 family 2 subfamily J: CYP2J2 (100447634); cytochrome P450 family 3 subfamily A4: 100436782; cytochrome P450 family 2 subfamily C8: CYP2C8 (100447840); cytochrome P450 family 2 subfamily C9: CYP2C9 (100450749); cytochrome P450 family 2 subfamily C19: CYP2C19 (100439483).
- Linoleate => 12(13)-EpOME. Linoleate + Oxygen + NADPH + H+ <=> 12(13)-EpOME + NADP+ + H2O (R07056, EC 1.14.14.1, 1.14.14.-). Catalysed by cytochrome P450 family 1 subfamily A2: CYP1A2; cytochrome P450 family 2 subfamily C: 100449185; cytochrome P450 family 2 subfamily E1: CYP2E1; cytochrome P450 family 2 subfamily J: CYP2J2; cytochrome P450 family 3 subfamily A4: 100436782; cytochrome P450 family 2 subfamily C8: CYP2C8; cytochrome P450 family 2 subfamily C9: CYP2C9; cytochrome P450 family 2 subfamily C19: CYP2C19.

This pathway is Linoleic acid metabolism - Pongo abelii (Sumatran orangutan).
KEGG pathway pon00591
Class: Metabolism > Lipid metabolism
